Phenylalanine, tyrosine and tryptophan biosynthesis - Jeongeupia sp. HS-3
KEGG pathway jes00400
Organism: Jeongeupia sp. HS-3 (Prokaryotes > Bacteria > Betaproteobacteria > Jeongeupia)
Projected from a reference pathway through KEGG orthologs, so not all of it need apply to this organism.
Class: Metabolism > Amino acid metabolism

Shikimate pathway, phosphoenolpyruvate + erythrose-4P => chorismate (module M00022, complete in this genome):
(1) Phosphoenolpyruvate + D-Erythrose 4-phosphate => 2-Dehydro-3-deoxy-D-arabino-heptonate 7-phosphate. Phosphoenolpyruvate + D-Erythrose 4-phosphate + H2O <=> 2-Dehydro-3-deoxy-D-arabino-heptonate 7-phosphate + Orthophosphate (R01826, EC 2.5.1.54). Catalysed by 3-deoxy-7-phosphoheptulonate synthase: aroG (JHS3_26740); 3-deoxy-7-phosphoheptulonate synthase: aroF (JHS3_10820).
(2) 2-Dehydro-3-deoxy-D-arabino-heptonate 7-phosphate => 3-Dehydroquinate. 2-Dehydro-3-deoxy-D-arabino-heptonate 7-phosphate <=> 3-Dehydroquinate + Orthophosphate (R03083, EC 4.2.3.4). Catalysed by 3-dehydroquinate synthase: aroB (JHS3_22240).
(3) 3-Dehydroquinate <=> 3-Dehydroshikimate. 3-Dehydroquinate <=> 3-Dehydroshikimate + H2O (R03084, EC 4.2.1.10). Catalysed by 3-dehydroquinate dehydratase II: aroQ1 (JHS3_04880).
(4) 3-Dehydroshikimate <=> Shikimate. Shikimate + NADP+ <=> 3-Dehydroshikimate + NADPH + H+ (R02413, EC 1.1.1.25). Catalysed by shikimate dehydrogenase: aroE (JHS3_30210).
(5) Shikimate => Shikimate 3-phosphate. ATP + Shikimate <=> ADP + Shikimate 3-phosphate (R02412, EC 2.7.1.71). Catalysed by shikimate kinase: aroK (JHS3_22250).
(6) Shikimate 3-phosphate <=> 5-O-(1-Carboxyvinyl)-3-phosphoshikimate. Phosphoenolpyruvate + Shikimate 3-phosphate <=> Orthophosphate + 5-O-(1-Carboxyvinyl)-3-phosphoshikimate (R03460, EC 2.5.1.19). Catalysed by 3-phosphoshikimate 1-carboxyvinyltransferase: JHS3_17160.
(7) 5-O-(1-Carboxyvinyl)-3-phosphoshikimate => Chorismate. 5-O-(1-Carboxyvinyl)-3-phosphoshikimate <=> Chorismate + Orthophosphate (R01714, EC 4.2.3.5). Catalysed by chorismate synthase: aroC (JHS3_03100).

Tryptophan biosynthesis, chorismate => tryptophan (module M00023, complete in this genome):
(1) Chorismate => Anthranilate. Chorismate + Ammonia <=> Anthranilate + Pyruvate + H2O (R00985, EC 4.1.3.27). Catalysed by anthranilate synthase component I: trpE_1 (JHS3_12060); anthranilate synthase component II: pabA (JHS3_12070). Alternatively: Chorismate + L-Glutamine <=> Anthranilate + Pyruvate + L-Glutamate (R00986, EC 4.1.3.27). Catalysed by anthranilate synthase component I: trpE_1; anthranilate synthase component II: pabA.
(2) Anthranilate <=> N-(5-Phospho-D-ribosyl)anthranilate. N-(5-Phospho-D-ribosyl)anthranilate + Diphosphate <=> Anthranilate + 5-Phospho-alpha-D-ribose 1-diphosphate (R01073, EC 2.4.2.18). Catalysed by anthranilate phosphoribosyltransferase: trpD (JHS3_12090).
(3) N-(5-Phospho-D-ribosyl)anthranilate <=> 1-(2-Carboxyphenylamino)-1-deoxy-D-ribulose 5-phosphate (R03509, EC 5.3.1.24). Catalysed by phosphoribosylanthranilate isomerase: trpF (JHS3_11730).
(4) 1-(2-Carboxyphenylamino)-1-deoxy-D-ribulose 5-phosphate <=> Indoleglycerol phosphate. 1-(2-Carboxyphenylamino)-1-deoxy-D-ribulose 5-phosphate <=> Indoleglycerol phosphate + CO2 + H2O (R03508, EC 4.1.1.48). Catalysed by indole-3-glycerol phosphate synthase: trpC (JHS3_12100).
(5) Indoleglycerol phosphate <=> L-Tryptophan. L-Serine + Indoleglycerol phosphate <=> L-Tryptophan + D-Glyceraldehyde 3-phosphate + H2O (R02722, EC 4.2.1.20). Catalysed by tryptophan synthase alpha chain: trpA (JHS3_11710); tryptophan synthase beta chain: trpB (JHS3_11720).

Tyrosine biosynthesis, chorismate => HPP => tyrosine (module M00025, partly present):
(1) Chorismate <=> Prephenate (R01715, EC 5.4.99.5). Catalysed by chorismate mutase / prephenate dehydratase: pheA (JHS3_06700).
(2) Prephenate <=> 3-(4-Hydroxyphenyl)pyruvate. Prephenate + NAD+ <=> 3-(4-Hydroxyphenyl)pyruvate + CO2 + NADH + H+ (R01728, EC 1.3.1.12). Catalysed by prephenate dehydrogenase: JHS3_10800.
(3) 3-(4-Hydroxyphenyl)pyruvate <=> L-Tyrosine. L-Tyrosine + 2-Oxoglutarate <=> 3-(4-Hydroxyphenyl)pyruvate + L-Glutamate (R00734, EC 2.6.1.9). Catalysed by histidinol-phosphate aminotransferase: hisC2 (JHS3_06720), hisC1 (JHS3_17560).

Further reactions:
  Prephenate => Phenylpyruvate. Prephenate <=> Phenylpyruvate + H2O + CO2 (R01373, EC 4.2.1.51). Catalysed by chorismate mutase / prephenate dehydratase: pheA.
  Phenylpyruvate <=> L-Phenylalanine. L-Phenylalanine + 2-Oxoglutarate <=> Phenylpyruvate + L-Glutamate (R00694, EC 2.6.1.9). Catalysed by histidinol-phosphate aminotransferase: hisC2, hisC1.
  L-Arogenate => L-Phenylalanine. L-Arogenate <=> L-Phenylalanine + H2O + CO2 (R00691, EC 4.2.1.51). Catalysed by chorismate mutase / prephenate dehydratase: pheA.
  Indoleglycerol phosphate <=> Indole. Indoleglycerol phosphate <=> Indole + D-Glyceraldehyde 3-phosphate (R02340, EC 4.2.1.20). Catalysed by tryptophan synthase alpha chain: trpA; tryptophan synthase beta chain: trpB.
  Indole => L-Tryptophan. L-Serine + Indole <=> L-Tryptophan + H2O (R00674, EC 4.2.1.20). Catalysed by tryptophan synthase alpha chain: trpA; tryptophan synthase beta chain: trpB.

Modules complete in this genome:
  Shikimate pathway, phosphoenolpyruvate + erythrose-4P => chorismate (M00022)
  Tryptophan biosynthesis, chorismate => tryptophan (M00023)
